A KEGG organism pathway
Organism: Meriones unguiculatus (Mongolian gerbil) (Eukaryotes > Animals > Mammals > Rodents)
Derived from the reference map by orthology, which does not show that the pathway is active here.

Interactions and regulation (reference wiring, genes placed by orthology)
Calcium cation activates Casr.
Casr activates Gnai1/Gnai3/Gnai2 and Gnaq/Gna11.
Gnai1/Gnai3/Gnai2 inhibits Adcy1 group (Adcy1, Adcy2, Adcy3, Adcy4, Adcy5, Adcy6, Adcy7, Adcy8, Adcy9).
Adcy1 group activates 3',5'-Cyclic AMP.
Gnaq/Gna11 activates Plcb1 group (Plcb1, Plcb3, Plcb2, 110563159 [PLCB]).
Plcb1 group activates D-myo-Inositol 1,4,5-trisphosphate.
D-myo-Inositol 1,4,5-trisphosphate activates Itpr1/Itpr2/Itpr3.
Gcm2/Gcm1 induces expression of Pth.
Mafb induces expression of Pth.
Gata3 induces expression of Pth.
Sp1 induces expression of Pth.
Fgf23 activates Fgfr1.
Calcitriol activates Vdr.
Vdr represses expression of Pth.
Mapk1/Mapk3 activates Egr1.
Egr1 represses expression of Pth.
Fgfr1 indirectly activates Mapk1/Mapk3.
Mapk1/Mapk3 activates Sgk1 by phosphorylation.
Mapk1/Mapk3 indirectly inhibits 110561784 [CYP27B1].
Mapk1/Mapk3 indirectly activates 110545262 [CYP24A1].
Sgk1 activates Wnk4 group (Wnk4, Wnk1, Wnk2, Wnk3) and Nherf1 by phosphorylation.
Wnk4 group activates Trpv5 and Oxsr1 by phosphorylation.
Oxsr1 activates Slc12a3 by phosphorylation.
Calcium cation activates Prkca/Prkcb/Prkcg.
Prkca/Prkcb/Prkcg activates Trpv5 and Nherf1 by phosphorylation.
Slc34a2/Slc34a1/Slc34a3 binds Nherf1.
Pth activates Pth1r.
Pth1r activates Arrb1/Arrb2, Gnaq/Gna11, 110563608 [GNAS], Gna12/Gna13 and Gnai1/Gnai3/Gnai2.
Plcb1 group activates Diacylglycerol.
Diacylglycerol activates Prkca/Prkcb/Prkcg.
Gna12/Gna13 activates Arhgef1/Arhgef11/Akap13.
Arhgef1/Arhgef11/Akap13 activates Rhoa/110540728 [RHOA].
Rhoa/110540728 [RHOA] activates Pld1/Pld2.
110563608 [GNAS] activates Adcy1 group.
3',5'-Cyclic AMP activates Prkaca/Prkacb.
Prkaca/Prkacb indirectly activates 110561784 [CYP27B1].
Prkaca/Prkacb indirectly inhibits 110545262 [CYP24A1] and Mef2a/Mef2c/Mef2d.
Prkaca/Prkacb activates Trpv5, Nherf1, Naca, Creb1 group (Creb1, Atf2, Creb3l1, Creb3l3, Creb3l2, Creb3l4, Creb3, Atf4, Creb5, Atf6b) and Runx2 by phosphorylation.
Prkaca/Prkacb indirectly induces expression of Nr4a2.
Nr4a2 induces expression of Fgf23.
Mef2a/Mef2c/Mef2d induces expression of Sost.
Runx2 induces expression of Mmp13.
Creb1 group induces expression of Tnfsf11, Bcl2, Cdkn1a and Fos.
Arrb1/Arrb2 activates Araf/Braf/Raf1.
Araf/Braf/Raf1 activates Map2k1 by phosphorylation.
Map2k1 activates Mapk1/Mapk3 by phosphorylation.
Gnai1/Gnai3/Gnai2 activates Mmp14 group (Mmp14, Mmp15, Mmp16, Mmp17, Mmp24, Mmp25).
Mmp14 group activates Hbegf.
Hbegf activates Egfr.
Egfr indirectly activates Mapk1/Mapk3.
Pthlh activates Pth1r.
The complex of Naca + Jund induces expression of Bglap and Lrp5/Lrp6.
Fos binds Runx2.

Genes
Casr (110541014): extracellular calcium-sensing receptor [K04612]
Gnai1 (110539607): guanine nucleotide-binding protein G(i) subunit alpha-1 [K04630]
Gnai3 (110545517): guanine nucleotide-binding protein G(i) subunit alpha-3 [K04630]
Gnai2 (110564775): guanine nucleotide-binding protein G(i) subunit alpha-2 [K04630]
Adcy1 (110555169): adenylate cyclase type 1 [K08041; EC 4.6.1.1]
Adcy2 (110550962): adenylate cyclase type 2 isoform X1 [K08042; EC 4.6.1.1]
Adcy3 (110555185): adenylate cyclase type 3 isoform X3 [K08043; EC 4.6.1.1]
Adcy4 (110556521): adenylate cyclase type 4 isoform X1 [K08044; EC 4.6.1.1]
Adcy5 (110547229): adenylate cyclase type 5 [K08045; EC 4.6.1.1]
Adcy6 (110559444): adenylate cyclase type 6 isoform X2 [K08046; EC 4.6.1.1]
Adcy7 (110560723): adenylate cyclase type 7 isoform X1 [K08047; EC 4.6.1.1]
Adcy8 (110561696): adenylate cyclase type 8 isoform X1 [K08048; EC 4.6.1.1]
Adcy9 (110545944): adenylate cyclase type 9 isoform X1 [K08049; EC 4.6.1.1]
Gnaq (110562511): guanine nucleotide-binding protein G(q) subunit alpha [K04634]
Gna11 (110548534): guanine nucleotide-binding protein subunit alpha-11 [K04635]
110563159: 1-phosphatidylinositol 4,5-bisphosphate phosphodiesterase beta-4 isoform X1 [K05858; EC 3.1.4.11]
Plcb1 (110555720): 1-phosphatidylinositol 4,5-bisphosphate phosphodiesterase beta-1 isoform X1 [K05858; EC 3.1.4.11]
Plcb3 (110551595): 1-phosphatidylinositol 4,5-bisphosphate phosphodiesterase beta-3 [K05858; EC 3.1.4.11]
Plcb2 (110550598): 1-phosphatidylinositol 4,5-bisphosphate phosphodiesterase beta-2 isoform X1 [K05858; EC 3.1.4.11]
Itpr1 (110552142): inositol 1,4,5-trisphosphate receptor type 1 [K04958]
Itpr2 (110558908): inositol 1,4,5-trisphosphate receptor type 2 isoform X1 [K04959]
Itpr3 (110543748): inositol 1,4,5-trisphosphate receptor type 3 [K04960]
Gcm2 (110554611): chorion-specific transcription factor GCMb [K21598]
Gcm1 (110560502): chorion-specific transcription factor GCMa [K21598]
Mafb (110552798): transcription factor MafB [K09036]
Gata3 (110545620): trans-acting T-cell-specific transcription factor GATA-3 isoform X2 [K17895]
Sp1 (110552322): transcription factor Sp1 isoform X1 [K04684]
Vdr (110546178): vitamin D3 receptor [K08539]
Rxra (110549176): retinoic acid receptor RXR-alpha isoform X1 [K08524]
Rxrb (110543383): retinoic acid receptor RXR-beta isoform X2 [K08525]
Rxrg (110551800): retinoic acid receptor RXR-gamma isoform X1 [K08526]
Fgf23 (110548635): fibroblast growth factor 23 [K22428]
Fgfr1 (110563307): fibroblast growth factor receptor 1 isoform X1 [K04362; EC 2.7.10.1]
Mapk1 (110553796): mitogen-activated protein kinase 1 isoform X2 [K04371; EC 2.7.11.24]
Mapk3 (110547978): mitogen-activated protein kinase 3 [K04371; EC 2.7.11.24]
Egr1 (110558474): LOW QUALITY PROTEIN: early growth response protein 1 [K09203]
Pth (110562910): parathyroid hormone [K05261]
Sgk1 (110550419): serine/threonine-protein kinase Sgk1 isoform X2 [K13302; EC 2.7.11.1]
Wnk4 (110550897): serine/threonine-protein kinase WNK4 isoform X1 [K08867; EC 2.7.11.1]
Wnk1 (110546052): serine/threonine-protein kinase WNK1 isoform X24 [K08867; EC 2.7.11.1]
Wnk2 (110549223): serine/threonine-protein kinase WNK2 isoform X1 [K08867; EC 2.7.11.1]
Wnk3 (110542466): serine/threonine-protein kinase WNK3 isoform X1 [K08867; EC 2.7.11.1]
Oxsr1 (110555049): serine/threonine-protein kinase OSR1 [K08835; EC 2.7.11.1]
Slc12a3 (110560959): solute carrier family 12 member 3 isoform X1 [K14426]
Pthlh (110553825): LOW QUALITY PROTEIN: parathyroid hormone-related protein [K22608]
Pth1r (110554983): parathyroid hormone/parathyroid hormone-related peptide receptor isoform X2 [K04585]
Prkca (110555335): protein kinase C alpha type [K02677; EC 2.7.11.13]
Prkcb (110559612): protein kinase C beta type isoform X1 [K19662; EC 2.7.11.13]
Prkcg (110556016): protein kinase C gamma type [K19663; EC 2.7.11.13]
Trpv5 (110558950): transient receptor potential cation channel subfamily V member 5 [K04974]
Slc34a2 (110552770): sodium-dependent phosphate transport protein 2B [K14683]
Slc34a1 (110549772): sodium-dependent phosphate transport protein 2A [K14683]
Slc34a3 (110557037): sodium-dependent phosphate transport protein 2C [K14683]
Nherf1 (110547585): Na(+)/H(+) exchange regulatory cofactor NHE-RF1 [K13365]
110563608: guanine nucleotide-binding protein G(s) subunit alpha [K04632]
Pde4d (110562135): cAMP-specific 3',5'-cyclic phosphodiesterase 4D isoform X7 [K13293; EC 3.1.4.53]
Pde4a (110555768): cAMP-specific 3',5'-cyclic phosphodiesterase 4A isoform X1 [K13293; EC 3.1.4.53]
Pde4c (110549146): cAMP-specific 3',5'-cyclic phosphodiesterase 4C isoform X4 [K13293; EC 3.1.4.53]
Pde4b (110562364): cAMP-specific 3',5'-cyclic phosphodiesterase 4B isoform X1 [K13293; EC 3.1.4.53]
Prkaca (110545842): cAMP-dependent protein kinase catalytic subunit alpha isoform X1 [K04345; EC 2.7.11.11]
Prkacb (110555016): cAMP-dependent protein kinase catalytic subunit beta isoform X1 [K04345; EC 2.7.11.11]
110561784: 25-hydroxyvitamin D-1 alpha hydroxylase, mitochondrial [K07438; EC 1.14.15.18]
110545262: 1,25-dihydroxyvitamin D(3) 24-hydroxylase, mitochondrial [K07436; EC 1.14.15.16]
Mef2a (110556955): myocyte-specific enhancer factor 2A isoform X1 [K09260]
Mef2c (110539611): myocyte-specific enhancer factor 2C isoform X1 [K04454]
Mef2d (110548981): myocyte-specific enhancer factor 2D isoform X1 [K09262]
Sost (110551876): sclerostin [K16834]
Nr4a2 (110557168): nuclear receptor subfamily 4 group A member 2 isoform X1 [K08558]
Naca (110548974): nascent polypeptide-associated complex subunit alpha [K03626]
Jund (110549151): transcription factor JunD [K04449]
Bglap (110549007): osteocalcin [K22609]
Lrp5 (110547061): low-density lipoprotein receptor-related protein 5 isoform X1 [K03068]
Lrp6 (110551009): low-density lipoprotein receptor-related protein 6 isoform X1 [K03068]
Creb1 (110551437): cyclic AMP-responsive element-binding protein 1 isoform X1 [K05870]
Atf2 (110556579): cyclic AMP-dependent transcription factor ATF-2 isoform X1 [K04450]
Creb3l1 (110549859): cyclic AMP-responsive element-binding protein 3-like protein 1 isoform X1 [K09048]
Creb3l3 (110555614): cyclic AMP-responsive element-binding protein 3-like protein 3 isoform X1 [K09048]
Creb3l2 (110549233): cyclic AMP-responsive element-binding protein 3-like protein 2 isoform X1 [K09048]
Creb3l4 (110554250): cyclic AMP-responsive element-binding protein 3-like protein 4 isoform X1 [K09048]
Creb3 (110561882): cyclic AMP-responsive element-binding protein 3 isoform X1 [K09048]
Atf4 (110564629): cyclic AMP-dependent transcription factor ATF-4 [K04374]
Creb5 (110554970): cyclic AMP-responsive element-binding protein 5 isoform X2 [K09047]
Atf6b (110565383): cyclic AMP-dependent transcription factor ATF-6 beta isoform X1 [K09049]
Tnfsf11 (110562414): tumor necrosis factor ligand superfamily member 11 [K05473]
Bcl2 (110557800): apoptosis regulator Bcl-2 [K02161]
Cdkn1a (110546586): cyclin-dependent kinase inhibitor 1 isoform X2 [K06625]
Fos (110546962): protein c-Fos [K04379]
Runx2 (110555956): runt-related transcription factor 2 isoform X3 [K09278]
Mmp13 (110558087): collagenase 3 [K07994; EC 3.4.24.-]
Gna12 (110554732): guanine nucleotide-binding protein subunit alpha-12 isoform X2 [K04346]
Gna13 (110560037): guanine nucleotide-binding protein subunit alpha-13 [K04639]
Arhgef1 (110566357): rho guanine nucleotide exchange factor 1 isoform X1 [K12330]
Arhgef11 (110564974): rho guanine nucleotide exchange factor 11 isoform X3 [K12331]
Akap13 (110566614): A-kinase anchor protein 13 isoform X1 [K16529]
110540728: transforming protein RhoA-like isoform X1 [K04513]
Rhoa (110565123): transforming protein RhoA isoform X2 [K04513]
Pld1 (110553679): phospholipase D1 isoform X1 [K01115; EC 3.1.4.4]
Pld2 (110557322): phospholipase D2 [K01115; EC 3.1.4.4]
Arrb1 (110560411): beta-arrestin-1 isoform X3 [K04439]
Arrb2 (110557323): beta-arrestin-2 isoform X1 [K04439]
Araf (110541705): serine/threonine-protein kinase A-Raf isoform X1 [K08845; EC 2.7.11.1]
Braf (110545779): serine/threonine-protein kinase B-raf isoform X8 [K04365; EC 2.7.11.1]
Raf1 (110550814): RAF proto-oncogene serine/threonine-protein kinase isoform X2 [K04366; EC 2.7.11.1]
Map2k1 (110559000): dual specificity mitogen-activated protein kinase kinase 1 [K04368; EC 2.7.12.2]
Mmp14 (110550039): matrix metalloproteinase-14 [K07763; EC 3.4.24.80]
Mmp15 (110551176): matrix metalloproteinase-15 [K07995; EC 3.4.24.-]
Mmp16 (110556311): matrix metalloproteinase-16 [K07996; EC 3.4.24.-]
Mmp17 (110563265): matrix metalloproteinase-17 isoform X1 [K07997; EC 3.4.24.-]
Mmp24 (110550559): matrix metalloproteinase-24 isoform X1 [K08002; EC 3.4.24.-]
Mmp25 (110545952): matrix metalloproteinase-25 isoform X1 [K08003; EC 3.4.24.-]
Hbegf (110557378): proheparin-binding EGF-like growth factor [K08523]
Egfr (110539539): epidermal growth factor receptor [K04361; EC 2.7.10.1]

Compounds on the reference map, across all species
Orthophosphate; AMP; Calcium cation; Diacylglycerol; 3',5'-Cyclic AMP; Cl-; D-myo-Inositol 1,4,5-trisphosphate; Sodium cation; Calcidiol; Calcitriol; Calcitetrol

This pathway is Parathyroid hormone synthesis, secretion and action - Meriones unguiculatus (Mongolian gerbil).
KEGG pathway mun04928
Class: Organismal Systems > Endocrine system

Parathyroid hormone (PTH) is a key regulator of calcium and phosphorus homeostasis. The principal regulators of PTH secretion are extracellular ionized calcium (Ca2+) and 1,25-dihydroxyvitamin D (1,25(OH)2D3). Under conditions of dietary Ca restriction, a decrement in serum Ca concentration induces release of PTH from the parathyroid gland. PTH acts on bone and kidney to stimulate bone turnover, increase the circulating levels of 1,25(OH)2D3 and calcium and inhibit the reabsorption of phosphate from the glomerular filtrate. This hormone exerts its actions via binding to the PTH/PTH-related peptide receptor (PTH1R). PTH1R primarily activates two sub-types of heterotrimeric Gproteins: Gs and Gq , which in turn regulate the activity of adenylyl cyclases and phospholipase C (PLC) that control the flow of cAMP/PKA and IP/PKC signaling cascades, respectively.

Related pathways
ErbB signaling pathway; Calcium signaling pathway; cAMP signaling pathway; Wnt signaling pathway; Osteoclast differentiation; Endocrine and other factor-regulated calcium reabsorption
